Organism: Myotis lucifugus. Proteins placed by automatic annotation (unreviewed entries).

Sub-pathway: CDP-diacylglycerol from sn-glycerol 3-phosphate
Step 1 of 3: glycerol-3-phosphate 1-O-acyltransferase (EC 2.3.1.15). Genes: GPAM (G1PAY1)
  sn-glycerol 3-phosphate + an acyl-CoA = a 1-acyl-sn-glycero-3-phosphate + CoA [RHEA:15325]
  sn-glycerol 3-phosphate + hexadecanoyl-CoA = 1-hexadecanoyl-sn-glycero-3-phosphate + CoA [RHEA:35723]
  sn-glycerol 3-phosphate + (9Z)-octadecenoyl-CoA = 1-(9Z-octadecenoyl)-sn-glycero-3-phosphate + CoA [RHEA:37199]
  (9Z,12Z)-octadecadienoyl-CoA + sn-glycerol 3-phosphate = 1-(9Z,12Z)-octadecadienoyl-sn-glycero-3-phosphate + CoA [RHEA:37203]
  dodecanoyl-CoA + sn-glycerol 3-phosphate = 1-dodecanoyl-sn-glycerol 3-phosphate + CoA [RHEA:35727]
  sn-glycerol 3-phosphate + octadecanoyl-CoA = 1-octadecanoyl-sn-glycero-3-phosphate + CoA [RHEA:37195]
  1-acyl-sn-glycero-3-phospho-(1'-sn-glycerol) + an acyl-CoA = a 1,2-diacyl-sn-glycero-3-phospho-(1'-sn-glycerol) + CoA [RHEA:33203]
Step 3 of 3: phosphatidate cytidylyltransferase (EC 2.7.7.41). Genes: TAMM41 (G1PRF5)
  a 1,2-diacyl-sn-glycero-3-phosphate + CTP + H(+) = a CDP-1,2-diacyl-sn-glycerol + diphosphate [RHEA:16229]
Step 3 of 3: phosphatidate cytidylyltransferase (EC 2.7.7.41). Genes: CDS1 (G1PIN2)
  a 1,2-diacyl-sn-glycero-3-phosphate + CTP + H(+) = a CDP-1,2-diacyl-sn-glycerol + diphosphate [RHEA:16229]
  1-octadecanoyl-2-(9Z-octadecenoyl)-sn-glycero-3-phosphate + CTP + H(+) = 1-octadecanoyl-2-(9Z-octadecenoyl)-sn-glycero-3-cytidine-5'-diphosphate + diphosphate [RHEA:45664]
  1-hexadecanoyl-2-(5Z,8Z,11Z,14Z-eicosatetraenoyl)-sn-glycero-3-phosphate + CTP + H(+) = 1-hexadecanoyl-2-(5Z,8Z,11Z,14Z-eicosatetraenoyl)-sn-glycero-3-cytidine-5'-diphosphate + diphosphate [RHEA:45652]
  1,2-di-(5Z,8Z,11Z,14Z)-eicosatetraenoyl-sn-glycero-3-phosphate + CTP + H(+) = 1,2-di-(5Z,8Z,11Z,14Z-eicosatetraenoyl)-sn-glycero-3-cytidine-5'-diphosphate + diphosphate [RHEA:45656]
  1-octadecanoyl-2-(9Z,12Z-octadecadienoyl)-sn-glycero-3-phosphate + CTP + H(+) = 1-octadecanoyl-2-(9Z,12Z-octadecadienoyl)-sn-glycero-3-cytidine-5'-diphosphate + diphosphate [RHEA:45660]
  1-octadecanoyl-2-(5Z,8Z,11Z,14Z-eicosatetraenoyl)-sn-glycero-3-phosphate + CTP + H(+) = 1-octadecanoyl-2-(5Z,8Z,11Z,14Z-eicosatetraenoyl)-sn-glycero-3-cytidine-5'-diphosphate + diphosphate [RHEA:45648]
  1-octadecanoyl-2-(4Z,7Z,10Z,13Z,16Z,19Z-docosahexaenoyl)-sn-glycero-3-phosphate + CTP + H(+) = 1-octadecanoyl-2-(4Z,7Z,10Z,13Z,16Z,19Z-docosahexaenoyl)-sn-glycero-3-cytidine-5'-diphosphate + diphosphate [RHEA:45668]
  1,2-di-(9Z,12Z-octadecadienoyl)-sn-glycero-3-phosphate + CTP + H(+) = 1,2-di-(9Z,12Z-octadecadienoyl)-sn-glycero-3-cytidine-5'-diphosphate + diphosphate [RHEA:45672]
  1,2-di-(9Z-octadecenoyl)-sn-glycero-3-phosphate + CTP + H(+) = 1,2-di-(9Z-octadecenoyl)-sn-glycero-3-cytidine-5'-diphosphate + diphosphate [RHEA:45676]
Step 3 of 3: phosphatidate cytidylyltransferase (EC 2.7.7.41). Genes: CDS2 (G1NW72)
  a 1,2-diacyl-sn-glycero-3-phosphate + CTP + H(+) = a CDP-1,2-diacyl-sn-glycerol + diphosphate [RHEA:16229]
  1,2-di-(9Z-octadecenoyl)-sn-glycero-3-phosphate + CTP + H(+) = 1,2-di-(9Z-octadecenoyl)-sn-glycero-3-cytidine-5'-diphosphate + diphosphate [RHEA:45676]
  1-octadecanoyl-2-(4Z,7Z,10Z,13Z,16Z,19Z-docosahexaenoyl)-sn-glycero-3-phosphate + CTP + H(+) = 1-octadecanoyl-2-(4Z,7Z,10Z,13Z,16Z,19Z-docosahexaenoyl)-sn-glycero-3-cytidine-5'-diphosphate + diphosphate [RHEA:45668]
  1,2-di-(9Z,12Z-octadecadienoyl)-sn-glycero-3-phosphate + CTP + H(+) = 1,2-di-(9Z,12Z-octadecadienoyl)-sn-glycero-3-cytidine-5'-diphosphate + diphosphate [RHEA:45672]
  1-octadecanoyl-2-(9Z,12Z-octadecadienoyl)-sn-glycero-3-phosphate + CTP + H(+) = 1-octadecanoyl-2-(9Z,12Z-octadecadienoyl)-sn-glycero-3-cytidine-5'-diphosphate + diphosphate [RHEA:45660]
  1-octadecanoyl-2-(5Z,8Z,11Z,14Z-eicosatetraenoyl)-sn-glycero-3-phosphate + CTP + H(+) = 1-octadecanoyl-2-(5Z,8Z,11Z,14Z-eicosatetraenoyl)-sn-glycero-3-cytidine-5'-diphosphate + diphosphate [RHEA:45648]
  1-hexadecanoyl-2-(5Z,8Z,11Z,14Z-eicosatetraenoyl)-sn-glycero-3-phosphate + CTP + H(+) = 1-hexadecanoyl-2-(5Z,8Z,11Z,14Z-eicosatetraenoyl)-sn-glycero-3-cytidine-5'-diphosphate + diphosphate [RHEA:45652]
  1,2-di-(5Z,8Z,11Z,14Z)-eicosatetraenoyl-sn-glycero-3-phosphate + CTP + H(+) = 1,2-di-(5Z,8Z,11Z,14Z-eicosatetraenoyl)-sn-glycero-3-cytidine-5'-diphosphate + diphosphate [RHEA:45656]
  1-octadecanoyl-2-(9Z-octadecenoyl)-sn-glycero-3-phosphate + CTP + H(+) = 1-octadecanoyl-2-(9Z-octadecenoyl)-sn-glycero-3-cytidine-5'-diphosphate + diphosphate [RHEA:45664]

Pathway: CDP-diacylglycerol biosynthesis (phospholipid metabolism) in Myotis lucifugus.
